A KEGG organism pathway
Organism: Halorubrum ezzemoulense (Prokaryotes > Archaea > Methanobacteriota > Halorubrum)
The steps and any description are KEGG's general ones. This genome's genes are matched to them by orthology.

Reaction sequence 1
1. Chorismate => Anthranilate. Chorismate + Ammonia <=> Anthranilate + Pyruvate + H2O (R00985, EC 4.1.3.27). Catalysed by anthranilate synthase component I: trpE (EO776_06390), EO776_03650; anthranilate synthase component II: EO776_03655, EO776_06395. Alternatively: Chorismate + L-Glutamine <=> Anthranilate + Pyruvate + L-Glutamate (R00986, EC 4.1.3.27). Catalysed by anthranilate synthase component I: trpE, EO776_03650; anthranilate synthase component II: EO776_03655, EO776_06395.
2. Anthranilate <=> N-(5-Phospho-D-ribosyl)anthranilate. N-(5-Phospho-D-ribosyl)anthranilate + Diphosphate <=> Anthranilate + 5-Phospho-alpha-D-ribose 1-diphosphate (R01073, EC 2.4.2.18). Catalysed by anthranilate phosphoribosyltransferase: trpD (EO776_06380), EO776_00610.
3. N-(5-Phospho-D-ribosyl)anthranilate <=> 1-(2-Carboxyphenylamino)-1-deoxy-D-ribulose 5-phosphate (R03509, EC 5.3.1.24). Catalysed by phosphoribosylanthranilate isomerase: EO776_06385.
4. 1-(2-Carboxyphenylamino)-1-deoxy-D-ribulose 5-phosphate <=> Indoleglycerol phosphate. 1-(2-Carboxyphenylamino)-1-deoxy-D-ribulose 5-phosphate <=> Indoleglycerol phosphate + CO2 + H2O (R03508, EC 4.1.1.48). Catalysed by indole-3-glycerol phosphate synthase: EO776_07640.
5. Indoleglycerol phosphate <=> L-Tryptophan. L-Serine + Indoleglycerol phosphate <=> L-Tryptophan + D-Glyceraldehyde 3-phosphate + H2O (R02722, EC 4.2.1.20). Catalysed by tryptophan synthase alpha chain: EO776_07630; tryptophan synthase beta chain: trpB (EO776_08615), trpB (EO776_07635).

Reaction sequence 2 (genes listed for only part of it)
1. Phosphoenolpyruvate + D-Erythrose 4-phosphate => 2-Dehydro-3-deoxy-D-arabino-heptonate 7-phosphate. Reaction R01826. No gene is listed for this step.
2. 2-Dehydro-3-deoxy-D-arabino-heptonate 7-phosphate => 3-Dehydroquinate. Reaction R03083. No gene is listed for this step.
3. 3-Dehydroquinate <=> 3-Dehydroshikimate. 3-Dehydroquinate <=> 3-Dehydroshikimate + H2O (R03084, EC 4.2.1.10). Catalysed by 3-dehydroquinate dehydratase I: EO776_04115.
4. 3-Dehydroshikimate <=> Shikimate. Shikimate + NADP+ <=> 3-Dehydroshikimate + NADPH + H+ (R02413, EC 1.1.1.25). Catalysed by shikimate dehydrogenase: EO776_03890.
5. Shikimate => Shikimate 3-phosphate. ATP + Shikimate <=> ADP + Shikimate 3-phosphate (R02412, EC 2.7.1.71). Catalysed by shikimate kinase: EO776_11240.
6. Shikimate 3-phosphate <=> 5-O-(1-Carboxyvinyl)-3-phosphoshikimate. Phosphoenolpyruvate + Shikimate 3-phosphate <=> Orthophosphate + 5-O-(1-Carboxyvinyl)-3-phosphoshikimate (R03460, EC 2.5.1.19). Catalysed by 3-phosphoshikimate 1-carboxyvinyltransferase: aroA (EO776_04460).
7. 5-O-(1-Carboxyvinyl)-3-phosphoshikimate => Chorismate. 5-O-(1-Carboxyvinyl)-3-phosphoshikimate <=> Chorismate + Orthophosphate (R01714, EC 4.2.3.5). Catalysed by chorismate synthase: EO776_06945.

Reaction sequence 3
1. Chorismate <=> Prephenate (R01715, EC 5.4.99.5). Catalysed by chorismate mutase: EO776_11235.
2. Prephenate => Phenylpyruvate. Prephenate <=> Phenylpyruvate + H2O + CO2 (R01373, EC 4.2.1.51). Catalysed by prephenate dehydratase: pheA (EO776_02945).
3. Phenylpyruvate <=> L-Phenylalanine. L-Phenylalanine + 2-Oxoglutarate <=> Phenylpyruvate + L-Glutamate (R00694, EC 2.6.1.1, 2.6.1.9). Catalysed by aspartate aminotransferase: EO776_08450, EO776_05480; histidinol-phosphate aminotransferase: EO776_07405.

Reaction sequence 4
1. Chorismate <=> Prephenate. Reaction R01715 (EO776_11235), as in step 1 of reaction sequence 3.
2. Prephenate <=> 3-(4-Hydroxyphenyl)pyruvate. Prephenate + NAD+ <=> 3-(4-Hydroxyphenyl)pyruvate + CO2 + NADH + H+ (R01728, EC 1.3.1.12). Catalysed by prephenate dehydrogenase: EO776_05800.
3. 3-(4-Hydroxyphenyl)pyruvate <=> L-Tyrosine. L-Tyrosine + 2-Oxoglutarate <=> 3-(4-Hydroxyphenyl)pyruvate + L-Glutamate (R00734, EC 2.6.1.1, 2.6.1.9). Catalysed by aspartate aminotransferase: EO776_08450, EO776_05480; histidinol-phosphate aminotransferase: EO776_07405.

Further reactions
* L-Arogenate => L-Phenylalanine. L-Arogenate <=> L-Phenylalanine + H2O + CO2 (R00691, EC 4.2.1.51). Catalysed by prephenate dehydratase: pheA.
* Indoleglycerol phosphate <=> Indole. Indoleglycerol phosphate <=> Indole + D-Glyceraldehyde 3-phosphate (R02340, EC 4.2.1.20). Catalysed by tryptophan synthase alpha chain: EO776_07630; tryptophan synthase beta chain: trpB.
* Indole => L-Tryptophan. L-Serine + Indole <=> L-Tryptophan + H2O (R00674, EC 4.2.1.20). Catalysed by tryptophan synthase alpha chain: EO776_07630; tryptophan synthase beta chain: trpB.
* 6-Deoxy-5-ketofructose 1-phosphate + L-Aspartate 4-semialdehyde => 2-Amino-3,7-dideoxy-D-threo-hept-6-ulosonic acid. L-Aspartate 4-semialdehyde + 6-Deoxy-5-ketofructose 1-phosphate <=> 2-Amino-3,7-dideoxy-D-threo-hept-6-ulosonic acid + Hydroxypyruvaldehyde phosphate (R08568, EC 2.2.1.10). Catalysed by fructose-bisphosphate aldolase / 2-amino-3,7-dideoxy-D-threo-hept-6-ulosonate synthase: EO776_07625.
* 2-Amino-3,7-dideoxy-D-threo-hept-6-ulosonic acid => 3-Dehydroquinate. 2-Amino-3,7-dideoxy-D-threo-hept-6-ulosonic acid + H2O + NAD+ <=> 3-Dehydroquinate + Ammonia + NADH + H+ (R08569, EC 1.4.1.24). Catalysed by 3-dehydroquinate synthase II: EO776_07620.

Name of this pathway: Phenylalanine, tyrosine and tryptophan biosynthesis - Halorubrum ezzemoulense
KEGG pathway hezz00400
Class: Metabolism > Amino acid metabolism

Modules complete in this genome
* Tryptophan biosynthesis, chorismate => tryptophan (M00023)
